Organism: Medicago truncatula
Source: MapMan bin assignment (PLAZA 5.0)

Genes assigned to this bin (2):
- Medtr4g072210
- Medtr5g021980

MapMan bin: RNA biosynthesis > RNA polymerase II-dependent transcription > transcription co-activation > TFIId complex > component TAF14
Identifier: 15.3.4.2.9
Parent bin: RNA biosynthesis > RNA polymerase II-dependent transcription > transcription co-activation > TFIId complex
